Pathway: alpha-Linolenic acid metabolism - Bradyrhizobium brasilense CB627
KEGG pathway bbra00592
Organism: Bradyrhizobium brasilense CB627 (Prokaryotes > Bacteria > Alphaproteobacteria > Bradyrhizobium)
Genes are placed on KEGG's reference pathway by orthology. The organism may not use every step.
Class: Metabolism > Lipid metabolism

Reactions:
3-Oxo-OPC8-CoA => OPC6-CoA. OPC6-CoA + Acetyl-CoA <=> CoA + 3-Oxo-OPC8-CoA (R07891, EC 2.3.1.16). Catalysed by acetyl-CoA acyltransferase: QA636_06845, QA636_10140, QA636_40320, QA636_40650.
3-Oxo-OPC6-CoA => OPC4-CoA. OPC4-CoA + Acetyl-CoA <=> CoA + 3-Oxo-OPC6-CoA (R07895, EC 2.3.1.16). Catalysed by acetyl-CoA acyltransferase: QA636_06845, QA636_10140, QA636_40320, QA636_40650.
3-Oxo-OPC4-CoA => (+)-7-Isojasmonic acid CoA. (+)-7-Isojasmonic acid CoA + Acetyl-CoA <=> CoA + 3-Oxo-OPC4-CoA (R07899, EC 2.3.1.16). Catalysed by acetyl-CoA acyltransferase: QA636_06845, QA636_10140, QA636_40320, QA636_40650.
